Organism: Paenibacillus macerans. Proteins placed by automatic annotation (unreviewed entries).

Sub-pathway: CoA from (R)-pantothenate
Step 1 of 5: pantothenate kinase (EC 2.7.1.33). Genes: coaX (DJ90_6166, A0A090XJY0)
  (R)-pantothenate + ATP = (R)-4'-phosphopantothenate + ADP + H(+) [RHEA:16373]
Step 3 of 5: phosphopantothenoylcysteine decarboxylase (EC 4.1.1.36); phosphopantothenate--cysteine ligase (CTP) (EC 6.3.2.5). Genes: coaBC (DJ90_3589, A0A090ZH75)
  N-[(R)-4-phosphopantothenoyl]-L-cysteine + H(+) = (R)-4'-phosphopantetheine + CO2 [RHEA:16793]
  (R)-4'-phosphopantothenate + L-cysteine + CTP = N-[(R)-4-phosphopantothenoyl]-L-cysteine + CMP + diphosphate + H(+) [RHEA:19397]
Step 4 of 5: pantetheine-phosphate adenylyltransferase (EC 2.7.7.3). Genes: coaD (DJ90_6063, A0A090ZF30)
  (R)-4'-phosphopantetheine + ATP + H(+) = 3'-dephospho-CoA + diphosphate [RHEA:19801]
Step 5 of 5: dephospho-CoA kinase (EC 2.7.1.24). Genes: coaE (DJ90_4371, A0A090YK80)
  3'-dephospho-CoA + ATP = ADP + CoA + H(+) [RHEA:18245]

Pathway: coenzyme A biosynthesis (cofactor biosynthesis) in Paenibacillus macerans.
